Alpha-ribazole biosynthesis in Rugamonas rivuli

Class: Nucleoside biosynthesis. Proteins placed by automatic annotation (unreviewed entries).

Sub-pathway: alpha-ribazole from 5,6-dimethylbenzimidazole
Step 1 of 2: nicotinate-nucleotide--dimethylbenzimidazole phosphoribosyltransferase (EC 2.4.2.21). Genes: cobT (GEV01_30380, A0A843SKP1)
  5,6-dimethylbenzimidazole + nicotinate beta-D-ribonucleotide = alpha-ribazole 5'-phosphate + nicotinate + H(+) [RHEA:11196]
